MapMan bin: Protein modification > phosphorylation > TKL protein kinase superfamily > protein kinase (Crinkly-like)
Species: Oropetium thomaeum
Database: MapMan bin assignment (PLAZA 5.0)
Identifier: 18.4.1.26
Parent bin: Protein modification > phosphorylation > TKL protein kinase superfamily

Genes assigned to this bin (4):
Ot_Chr6_g20840, Ot_Chr9_g13693, Ot_Chr3_g23934, Ot_Chr5_g15406
